Disorders of mitochondrial homeostatis, dynamics, protein import, and quality control
Canis familiaris pathway, WikiPathways WP5504
This pathway was inferred from Homo sapiens pathway WP5504.gpml (WP5504_r141379) with a 93.0% conversion rate.
Classified as: mitochondrial disease pathway; disease pathway

This pathway lists several genes involved in mechanisms involved in disorders of mitochondrial homeostatis, dynamics, protein import, and quality control. This pathway was inspired by Figure 46.1 of Edition 5, Chapter 46 of the book of Blau (ISBN 9783030677268). Genes linked to a disease in this book chapter are depicted in red.

How the pathway is wired (the order is not curated; it follows the arrows of the diagram):
1. AFG3L2 -> SPAX5 (dashed line)
2. AFG3L2 -> SCA28 (dashed line)
3. DNM1L -> DLP1 deficiency (dashed line)
4. MIPEP -> COXPD31 (dashed line)
5. AIFM1 -> COXPD6 (dashed line)
6. PAM16 -> SMDMDM (dashed line)
7. GDAP1L1 -> CMT2K (dashed line)
8. GDAP1L1 -> CMT4A (dashed line)
9. Mitochondrial dysfunction -> Mitophagy
10. AGK -> Sengers syndrome (dashed line)
11. AGK -> Cataract 38 (AR) (dashed line)
12. MFF -> MFF deficiency (dashed line)
13. PITRM1 -> Pitrilysin metallopeptidase 1 deficiency (dashed line)
14. PITRM1 -> SCAR30 (dashed line)
15. STAT2 -> IMD44 (dashed line)
16. C1QBP -> COXPD33 (dashed line)
17. PMPCA -> SCAR2 (dashed line)
18. (AFG3L2, AIFM1, AGK, C1QBP, CLPB, CLPP, DNAJC19, GFER, HSPA9, HSPD1, HTRA2, LONP1, MIPEP, PAM16, PITRM1, PMPCA, PMPCB, SFXN4, SPG7, TIMM8A, TIMM50, TIMMDC1, XPNPEP3) -> (OPA3, DNM1L, GDAP1L1, MFF, STAT2, TRAK1, MFN2, OPA1, SLC25A46, YME1L1, MSTO1)
19. (OPA3, DNM1L, GDAP1L1, MFF, STAT2, TRAK1, MFN2, OPA1, SLC25A46, YME1L1, MSTO1) -> Degradation
20. CLPB -> MEGCANN (dashed line)
21. PMPCB -> MMDS6 (dashed line)
22. CLPP -> PRLTS3 (dashed line)
23. MFN2 -> CMT2A2A (dashed line)
24. MFN2 -> CMT2A2B (dashed line)
25. DNAJC19 -> MGCA5 (dashed line)
26. SFXN4 -> COXPD18 (dashed line)
27. MSTO1 -> MMYAT (dashed line)
28. SPG7 -> Paraplegin Deficiency (dashed line)
29. GFER -> GFER deficiency (dashed line)
30. OPA1 -> OPA1 (dashed line)
31. OPA1 -> Behr syndrome (dashed line)
32. TIMM8A -> MTS (dashed line)
33. HSPA9 -> SIDBA4 (dashed line)
34. OPA3 -> MGA3 (dashed line)
35. TIMM50 -> MGCA9 (dashed line)
36. TIMMDC1 -> Mitochondrial complex I deficiency (dashed line)
37. HSPD1 -> HLD4 (dashed line)
38. HSPD1 -> SPG13 (dashed line)
39. SLC25A46 -> HMSN6B (dashed line)
40. XPNPEP3 -> NPHPL1 (dashed line)
41. YME1L1 -> OPA11 (dashed line)
42. HTRA2 -> MGCA8 (dashed line)
43. LONP1 -> CODAS (dashed line)
44. TRAK1 -> Trafficking kinesin- binding protein 1 deficiency (dashed line)
45. TRAK1 -> EIEE68 (dashed line)
46. RTN4IP1 stimulates [CoQ biosynthesis]
47. [CoQ biosynthesis] -> COQ3
48. [CoQ biosynthesis] -> COQ5
49. COQ3 modifies (COQ3, Biotin) (catalysed by RTN4IP1; Found in transgenic mouse model; PMID 37884807)
50. USP9X stimulates PYCR3 (PMID 39075050)
51. PINK1 -> PARK6 (dashed line)
52. NADPH binds PYCR3 (PMID 39075050)
53. PRKN -> PARK2 (dashed line)
54. [Urea cycle] -> Arginine (dashed line)
55. [Urea cycle] -> Ornithine (dashed line)
56. Arginine -> Pyrroline-5- carboxylate (dashed line)
57. Pyrroline-5- carboxylate => Proline (catalysed by PYCR1 [mitochondria], PYCR3, PYCR2 [mitochondria]; PMID 39075050)
58. Proline is linked to Proline [mitochondria] (PMID 39075050)
59. Proline [mitochondria] => Pyrroline-5- carboxylate [mitochondria]
60. Pyrroline-5- carboxylate [mitochondria] is linked to Pyrroline-5- carboxylate (PMID 39075050)
61. Ornithine -> Pyrroline-5- carboxylate (dashed line)
62. PPA2 (LOC481394) -> SCFI (dashed line)
63. SACS -> Sacsin deficiency (dashed line)
64. TXN2 -> COXPD29 (dashed line)
65. TMEM126A stimulates OXA1L (PMID 38199007)
66. OXA1L stimulates [Inner membrane translocation insertion]
67. [TCA cycle] -> Glutamate (dashed line)
68. [TCA cycle] -> α-Ketoglutarate (dashed line)
69. Glutamate -> Pyrroline-5- carboxylate (dashed line)
70. α-Ketoglutarate -> Glutamate (dashed line)
71. USP9X -> MRX99 (dashed line)
72. TXNRD2 -> GCCD5 (dashed line)
73. VCP -> IBMPFD1 (dashed line)
74. ATAD3A -> HAYOS (dashed line)
75. (UFD1, NPLOC4) modifies UFD1:NPLOC4:VCP complex (PMID 38891822)
76. UFD1:NPLOC4:VCP complex -> Mitophagy regulation
77. (UBXN1, SASK1) modifies VCP:UBXN1:SASK1:PLEK complex (modified by PLEK; PMID 38891822)
78. VCP:UBXN1:SASK1:PLEK complex modifies (MFN2, MFN1) (modified by PINK1; Degradation; PMID 38891822)
79. MICOS13 -> MIC13 (dashed line)
80. MICOS13 -> COXPD37 (dashed line)
81. TMEM126A -> OPA7 (dashed line)
82. RTN4IP1 -> OPA10 (dashed line)
83. MICU1 -> MPXPS (dashed line)
84. UBXN6 modifies MCL1 (modified by VCP; Degradation; PMID 38891822)
85. MCL1 -> Mitochondrial membrane potential
86. VCP modifies MARCHF5 (Detachment from mitochondrial outer membrane; PMID 38891822)

Also drawn, without a connecting line: AFG3L2; MIPEP; AIFM1; PAM16; AGK; PITRM1; C1QBP; PMPCA; CLPB; PMPCB; CLPP; SFXN4; DNM1L; DNAJC19; SPG7; MFN2; PINK1; GDAP1L1; GFER; TIMM8A; MSTO1; PRKN; MFF; HSPA9; TIMM50; OPA1; SACS; STAT2; HSPD1; TIMMDC1; OPA3; HTRA2; XPNPEP3; SLC25A46; TRAK1; LONP1; YME1L1; ATAD3A; TXN2; MICU1; PPA2 (LOC481394); MICOS13; TXNRD2

Members (61): UBXN1, OXA1L, AFG3L2, YME1L1, PYCR3, OPA3, UFD1, COQ3, AIFM1, AGK, C1QBP, CLPB, CLPP, DNAJC19, GFER, HSPA9, HSPD1, HTRA2, LONP1, MIPEP, PAM16, PITRM1, PMPCA, PMPCB, SFXN4, SPG7, TIMM8A, TIMM50, TIMMDC1, XPNPEP3, DNM1L, GDAP1L1, MFF, STAT2, TRAK1, MFN2, OPA1, SLC25A46, MSTO1, PINK1, PRKN, SACS, LOC481394, TXN2, TXNRD2, MICU1, ATAD3A, MICOS13, RTN4IP1, TMEM126A, USP9X, VCP, COQ5, PYCR1, PYCR2, NPLOC4, PLEK, MFN1, UBXN6, MCL1, MARCHF5

Compounds: Arginine, NADPH, Pyrroline-5- carboxylate, Proline, Biotin, Ornithine, Glutamate, α-Ketoglutarate

Linked pathways: Urea cycle; Inner membrane translocation insertion; CoQ biosynthesis; TCA cycle
Diagram labels: Mitochondrial biogenesis; Mitochondrial degradation; Fission; Protein import, sorting and processing; Filamentous mitochondria; Fragmented mitochondria; Fusion; Motility; Mitochondrial function; Phosphate metabolism; Redox metabolism; Contact site and cristae organization; Calcium uptake
Notes on components:
- NADPH: cofactor to PYCR3
- YME1L1: Not in Figure, but added in Table 46.35
- PYCR3: Active in Cytosol
- XPNPEP3: Listed as XNPEP3 in the chapter.
- RTN4IP1: also known as optic atrophy-10 (OPA10); NADPH oxidoreductase, enriched in the mitochondrial matrix of muscle tissues. DOI: https://doi.org/10.1038/s41589-023-01452-w
- RTN4IP1: "COQ3 was the most strongly biotinylated protein by RTN4IP1-TurboID, suggesting a potential involvement of RTN4IP1 in the CoQ production pathway within the mitochondria" DOI: https://doi.org/10.1038/s41589-023-01452-w
- USP9X: Ubiquitin-specific peptidase 9 X-linked
- USP9X: "Collectively, these findings suggest that USP9x regulates the proline biosynthesis pathway and the proline cycle via PYCR3, which affects PPP and mitochondrial respiration." DOI: https://doi.org/10.1038/s41420-024-02111-2
- COQ5: "Given that we identified COQ5 as part of the interactome of RTN4IP1-TurboID, it will be intriguing to further investigate whether RTN4IP1 can assist this reaction of COQ5." DOI: https://doi.org/10.1038/s41589-023-01452-w
- α-Ketoglutarate: aka 2-oxoglutaric acid
- PYCR1: Active in Cytosol
- PYCR2: Active in Cytosol
Literature for components:
- Arginine: PMID 39075050
- NADPH: PMID 39075050
- PYCR3: PMID 39075050
- Pyrroline-5- carboxylate: PMID 39075050
- Proline: PMID 39075050
- RTN4IP1: PMID 37884807
- COQ5: PMID 37884807
- Ornithine: PMID 39075050
- Glutamate: PMID 39075050
- α-Ketoglutarate: PMID 39075050
- PYCR1: PMID 39075050
- PYCR2: PMID 39075050
References:
- Becirovic T et al. (2024) Deubiquitinase USP9x regulates the proline biosynthesis pathway in non-small cell lung cancer. Cell Death Discov. PMID 39075050
- Poerschke S et al. (2024) Identification of TMEM126A as OXA1L-interacting protein reveals cotranslational quality control in mitochondria. Mol Cell. PMID 38199007
- Park I et al. (2024) Mitochondrial matrix RTN4IP1/OPA10 is an oxidoreductase for coenzyme Q synthesis. Nat Chem Biol. PMID 37884807
- (2024) Mitochondrial matrix RTN4IP1/OPA10 is an oxidoreductase for coenzyme Q synthesis Nat Chem Biol. PMID 37884807
- Blau, Nenad et al. (2014) Physician's Guidee to the Diagnosis, Treatment, and Follow-Up of Inherited Metabolic Diseases' Springer-Verlag Berlin Heidelberg Ed.4. ISBN 9783642403361
- Pontifex CS et al. (2024) Valosin-Containing Protein (VCP): A Review of Its Diverse Molecular Functions and Clinical Phenotypes. Int J Mol Sci. PMID 38891822